Hydrogen sulfide biosynthesis in Isoptericola dokdonensis DS-3

Class: Sulfur metabolism. Proteins placed by automatic annotation (unreviewed entries).

Sub-pathway: sulfite from sulfate
Step 1 of 3: sulfate adenylyltransferase (EC 2.7.7.4). Genes: cysNC (I598_3348, A0A161IGW2)
  sulfate + ATP + H(+) = adenosine 5'-phosphosulfate + diphosphate [RHEA:18133]
